Viral life cycle - HIV-1 - Shewanella aestuarii
KEGG pathway saes03250
Organism: Shewanella aestuarii (Prokaryotes > Bacteria > other Gammaproteobacteria > Shewanella)
The steps and any description are KEGG's general ones. This genome's genes are matched to them by orthology.
Class: Genetic Information Processing > Information processing in viruses

## Genes
HBH39_03780: peptidyl-prolyl cis-trans isomerase [K03767; EC 5.2.1.8]
HBH39_05455: peptidylprolyl isomerase [K03767; EC 5.2.1.8]
